Isopentenyl diphosphate biosynthesis via DXP pathway in Grimontia celer

Class: Isoprenoid biosynthesis. Proteins placed by automatic annotation (unreviewed entries).

Sub-pathway: isopentenyl diphosphate from 1-deoxy-D-xylulose 5-phosphate
Step 1 of 6: 1-deoxy-D-xylulose-5-phosphate reductoisomerase (EC 1.1.1.267). Genes: dxr (GCE9029_04806, A0A128FF21)
  2-C-methyl-D-erythritol 4-phosphate + NADP(+) = 1-deoxy-D-xylulose 5-phosphate + NADPH + H(+) [RHEA:13717]
Step 2 of 6: 2-C-methyl-D-erythritol 4-phosphate cytidylyltransferase (EC 2.7.7.60). Genes: ispD (GCE9029_04011, A0A128FBB6)
  2-C-methyl-D-erythritol 4-phosphate + CTP + H(+) = 4-CDP-2-C-methyl-D-erythritol + diphosphate [RHEA:13429]
Step 3 of 6: 4-(cytidine 5'-diphospho)-2-C-methyl-D-erythritol kinase (EC 2.7.1.148). Genes: ispE (GCE9029_00212, A0A128ES34)
  4-CDP-2-C-methyl-D-erythritol + ATP = 4-CDP-2-C-methyl-D-erythritol 2-phosphate + ADP + H(+) [RHEA:18437]
Step 4 of 6: 2-C-methyl-D-erythritol 2,4-cyclodiphosphate synthase (EC 4.6.1.12). Genes: ispF (GCE9029_04012, A0A128FAG7)
  4-CDP-2-C-methyl-D-erythritol 2-phosphate = 2-C-methyl-D-erythritol 2,4-cyclic diphosphate + CMP [RHEA:23864]
Step 5 of 6: (E)-4-hydroxy-3-methylbut-2-enyl-diphosphate synthase (flavodoxin) (EC 1.17.7.3). Genes: ispG (GCE9029_00108, A0A128ERK2)
  (2E)-4-hydroxy-3-methylbut-2-enyl diphosphate + oxidized [flavodoxin] + H2O + 2 H(+) = 2-C-methyl-D-erythritol 2,4-cyclic diphosphate + reduced [flavodoxin] [RHEA:43604]
Step 6 of 6: 4-hydroxy-3-methylbut-2-enyl diphosphate reductase (EC 1.17.7.4). Genes: ispH (GCE9029_04616, A0A128FDA3)
  dimethylallyl diphosphate + 2 oxidized [2Fe-2S]-[ferredoxin] + H2O = (2E)-4-hydroxy-3-methylbut-2-enyl diphosphate + 2 reduced [2Fe-2S]-[ferredoxin] + 2 H(+) [RHEA:24825]
  isopentenyl diphosphate + 2 oxidized [2Fe-2S]-[ferredoxin] + H2O = (2E)-4-hydroxy-3-methylbut-2-enyl diphosphate + 2 reduced [2Fe-2S]-[ferredoxin] + 2 H(+) [RHEA:24488]
